Nitrate reduction (denitrification) in Aeromonas salmonicida subsp. pectinolytica 34mel

Class: Nitrogen metabolism. Proteins placed by automatic annotation (unreviewed entries).

Sub-pathway: dinitrogen from nitrate
Step 4 of 4: nitrous-oxide reductase (EC 1.7.2.4). Genes: nosZ (Asalp_12640, T0PE47)
  N2 + 2 Fe(III)-[cytochrome c] + H2O = nitrous oxide + 2 Fe(II)-[cytochrome c] + 2 H(+) [RHEA:43108]
